Carbon fixation pathways in prokaryotes - Dyadobacter chenhuakuii
KEGG pathway dyc00720
Organism: Dyadobacter chenhuakuii (Prokaryotes > Bacteria > Bacteroidota > Dyadobacter)
Projected from a reference pathway through KEGG orthologs, so not all of it need apply to this organism.
Class: Metabolism > Energy metabolism

[Phosphate acetyltransferase-acetate kinase pathway, acetyl-CoA => acetate (module M00579, complete in this genome)]
Step 1: Acetyl-CoA <=> Acetyl phosphate. Acetyl-CoA + Orthophosphate <=> CoA + Acetyl phosphate (R00230, EC 2.3.1.8). Catalysed by phosphate acetyltransferase: pta (NFI80_24610).
Step 2: Acetyl phosphate <=> Acetate. ATP + Acetate <=> ADP + Acetyl phosphate (R00315, EC 2.7.2.1). Catalysed by acetate kinase: NFI80_24615.

[Reductive citrate cycle (Arnon-Buchanan cycle) (module M00173, partly present)]
Step 1: Acetyl-CoA => Pyruvate. Reaction R01196 or R10866. No gene is listed for this step.
Step 2: Pyruvate => Phosphoenolpyruvate. Reaction R00199 or R00206. No gene is listed for this step.
Step 3: Phosphoenolpyruvate => Oxaloacetate. Orthophosphate + Oxaloacetate <=> H2O + Phosphoenolpyruvate + CO2 (R00345, EC 4.1.1.31). Catalysed by phosphoenolpyruvate carboxylase: NFI80_17845.
Step 4: Oxaloacetate => (S)-Malate. (S)-Malate + NAD+ <=> Oxaloacetate + NADH + H+ (R00342, EC 1.1.1.37). Catalysed by malate dehydrogenase: mdh (NFI80_14865).
Step 5: (S)-Malate <=> Fumarate. (S)-Malate <=> Fumarate + H2O (R01082, EC 4.2.1.2). Catalysed by fumarate hydratase, class II: fumC (NFI80_23365).
Step 6: Fumarate <=> Succinate. Quinone + Succinate <=> Hydroquinone + Fumarate (R02164, EC 1.3.5.1). Catalysed by succinate dehydrogenase flavoprotein subunit: NFI80_17655; succinate dehydrogenase iron-sulfur subunit: NFI80_17650; succinate dehydrogenase cytochrome b subunit: NFI80_17660.
Step 7: Succinate => Succinyl-CoA. ATP + Succinate + CoA <=> ADP + Orthophosphate + Succinyl-CoA (R00405, EC 6.2.1.5). Catalysed by succinyl-CoA synthetase alpha subunit: sucD (NFI80_22910); succinyl-CoA synthetase beta subunit: sucC (NFI80_23775).
Step 8: Succinyl-CoA => 2-Oxoglutarate. Reaction R01197. No gene is listed for this step.
Step 9: 2-Oxoglutarate => Isocitrate. Isocitrate + NADP+ <=> 2-Oxoglutarate + CO2 + NADPH + H+ (R00267, EC 1.1.1.42). Catalysed by isocitrate dehydrogenase: NFI80_18870.
Step 10: Isocitrate => cis-Aconitate. Isocitrate <=> cis-Aconitate + H2O (R01900, EC 4.2.1.3). Catalysed by aconitate hydratase: NFI80_04880; aconitate hydratase 2 / 2-methylisocitrate dehydratase: NFI80_04875.
Step 11: cis-Aconitate => Citrate. Citrate <=> cis-Aconitate + H2O (R01325, EC 4.2.1.3). Catalysed by aconitate hydratase: NFI80_04880; aconitate hydratase 2 / 2-methylisocitrate dehydratase: NFI80_04875.
Step 12: Citrate => (3S)-Citryl-CoA. Reaction R01322. No gene is listed for this step.
Step 13: (3S)-Citryl-CoA => Oxaloacetate + Acetyl-CoA. Reaction R00354. No gene is listed for this step.

[Further reactions]
- Acetyl-CoA => Malonyl-CoA. ATP + Acetyl-CoA + HCO3- <=> ADP + Orthophosphate + Malonyl-CoA (R00742, EC 6.4.1.2). Catalysed by acetyl-CoA carboxylase, biotin carboxylase subunit: accC (NFI80_16725); acetyl-CoA carboxylase carboxyl transferase subunit alpha: NFI80_10885; acetyl-CoA carboxylase carboxyl transferase subunit beta: accD (NFI80_19895); acetyl-CoA carboxylase biotin carboxyl carrier protein: accB (NFI80_16720).
- (S)-Methylmalonyl-CoA => (R)-Methylmalonyl-CoA. (R)-Methylmalonyl-CoA <=> (S)-Methylmalonyl-CoA (R02765, EC 5.1.99.1). Catalysed by methylmalonyl-CoA/ethylmalonyl-CoA epimerase: mce (NFI80_21480).
- (R)-Methylmalonyl-CoA <=> Succinyl-CoA (R00833, EC 5.4.99.2). Catalysed by methylmalonyl-CoA mutase: scpA (NFI80_25130).
- Acetoacetyl-CoA => Acetyl-CoA. 2 Acetyl-CoA <=> CoA + Acetoacetyl-CoA (R00238, EC 2.3.1.9). Catalysed by acetyl-CoA C-acetyltransferase: NFI80_03265.
- 10-Formyltetrahydrofolate => 5,10-Methenyltetrahydrofolate. 5,10-Methenyltetrahydrofolate + H2O <=> 10-Formyltetrahydrofolate + H+ (R01655, EC 3.5.4.9). Catalysed by methylenetetrahydrofolate dehydrogenase (NADP+) / methenyltetrahydrofolate cyclohydrolase: NFI80_04860.
- 5,10-Methenyltetrahydrofolate => 5,10-Methylenetetrahydrofolate. 5,10-Methylenetetrahydrofolate + NADP+ <=> 5,10-Methenyltetrahydrofolate + NADPH (R01220, EC 1.5.1.5). Catalysed by methylenetetrahydrofolate dehydrogenase (NADP+) / methenyltetrahydrofolate cyclohydrolase: NFI80_04860.
- Acetate => Acetyl-CoA. ATP + Acetate + CoA <=> AMP + Diphosphate + Acetyl-CoA (R00235, EC 6.2.1.1). Catalysed by acetyl-CoA synthetase: acs (NFI80_12290).

[Modules complete in this genome]
- Phosphate acetyltransferase-acetate kinase pathway, acetyl-CoA => acetate (M00579)
